Protoheme biosynthesis in Bacillus infantis NRRL B-14911

Class: Porphyrin-containing compound metabolism. Proteins placed by automatic annotation (unreviewed entries).

Member: coproporphyrinogen III oxidase (coproporphyrin-forming) (EC 1.3.3.15). Genes: N288_06710 (U5L630)
  coproporphyrinogen III + 3 O2 = coproporphyrin III + 3 H2O2 [RHEA:43436]
Member: coproporphyrin ferrochelatase (EC 4.99.1.9). Genes: cpfC (N288_07005, U5L9P3)
  Fe-coproporphyrin III + 2 H(+) = coproporphyrin III + Fe(2+) [RHEA:49572]
